Tetrahydrofolate biosynthesis in Silvibacterium dinghuense

Class: Cofactor biosynthesis. Proteins placed by automatic annotation (unreviewed entries).

Other members. Genes: folK (ESZ00_08620, A0A4Q1SJR2)
